A KEGG organism pathway
Organism: Ruminococcus bicirculans (ex Wegman et al. 2014) (Prokaryotes > Bacteria > Clostridia > Ruminococcus)
Projected from a reference pathway through KEGG orthologs, so not all of it need apply to this organism.
Only part of this genome's gene assignments is listed here.

## Genes
* rpoA (RBI_I01915): DNA-directed RNA polymerase, alpha subunit [K03040; EC 2.7.7.6]
* rpoB (RBI_I00727): DNA-directed RNA polymerase, beta subunit [K03043; EC 2.7.7.6]
* rpoC (RBI_I00728): DNA-directed RNA polymerase, beta' subunit [K03046; EC 2.7.7.6]
* rpoZ (RBI_I01004): DNA-directed RNA polymerase subunit omega [K03060; EC 2.7.7.6]

Name of this pathway: RNA polymerase - Ruminococcus bicirculans (ex Wegman et al. 2014)
KEGG pathway rus03020
Class: Genetic Information Processing > Transcription
